Gut microbiome atlas model msp_0069: Carotenoid biosynthesis
Organism: Bacteroides vulgatus (metagenomic species pangenome msp_0069)
8 reactions.
The model file names no subsystems; reactions are grouped by the subsystem or pathway that their identifiers have in BiGG, VMH, KEGG or MetaCyc, so a group may be only a fragment of its pathway.

- 2 Geranylgeranyl diphosphate → PPi + Prephytoene diphosphate in the cytosol. Geranylgeranyl-diphosphate:geranylgeranyl-diphosphate (EC 2.5.1.32), no gene assigned.
- Prephytoene diphosphate → PPi + 15-cis-Phytoene in the cytosol. prephytoene diphosphate:geranylgeranyl-diphosphate (EC 2.5.1.32), no gene assigned.
- Prephytoene diphosphate → PPi + Phytoene in the cytosol. prephytoene diphosphate:geranylgeranyl-diphosphate (EC 2.5.1.32), no gene assigned.
- S-Adenosyl-L-methionine + 3,4-Dehydrorhodopin → S-Adenosyl-homocysteine + H+ + Anhydrorhodovibrin in the cytosol. rxn07352 (EC 2.1.1.-), no gene assigned.
- S-Adenosyl-L-methionine + Hydroxyspirilloxanthin → S-Adenosyl-homocysteine + H+ + Spirilloxanthin in the cytosol. rxn07355 (EC 2.1.1.-), no gene assigned.
- S-Adenosyl-L-methionine + Rhodopin → S-Adenosyl-homocysteine + H+ + 3,4-Dihydroanhydrorhodovibrin in the cytosol. rxn07358 (EC 2.1.1.-), no gene assigned.
- S-Adenosyl-L-methionine + 3',4'-Dihydrorhodovibrin → S-Adenosyl-homocysteine + H+ + 3,4,3',4'-Tetrahydrospirilloxanthin in the cytosol. rxn07360 (EC 2.1.1.-), no gene assigned.
- S-Adenosyl-L-methionine + Demethylspheroidene → S-Adenosyl-homocysteine + H+ + Spheroidene in the cytosol. rxn07366 (EC 2.1.1.-), no gene assigned.